One subsystem of 2489010.4 (emmamglass/ProbioticsAndWomensHealth), a genome-scale metabolic model of Klebsiella africana: 5 reactions and 25 genes.
The model file names no subsystems; reactions are grouped by the subsystem or pathway that their identifiers have in BiGG, VMH, KEGG or MetaCyc, so a group may be only a fragment of its pathway.
Identifiers like mesm:EJ066_30885 are KEGG genes, often of other species, which seem to stand in for this genome's matching genes.

1. Hexokinase, EC 2.7.1.1, 2.7.1.2
   D-Glucose + ATP <=> D-glucose-6-phosphate + ADP + H+  (cytosol)
   Genes: mesm:EJ066_30885 or kva:Kvar_1312 or caba:SBC2_11180 or plw:D5F53_09795 or upi:EJG51_007175 or myl:C3E77_01360 or pbh:AAW51_3022 or ppul:RO07_14750 or bce:BC0441 or pmo:Pmob_0855 or pasa:BAOM_3773 or upv:EJN92_03410 or aon:DEH84_11885

2. Myo-Inositol-1(Or 4)-Monophosphatase, EC 3.1.3.25
   Inositol 3-phosphate + H2O => Phosphate + L-Inositol  (cytosol)
   Genes: kpn:KPN_04453 or kva:Kvar_1194 or kpn:KPN_00630

3. myo-Inositol:NAD+ 2-oxidoreductase, EC 1.1.1.18
   NAD + L-Inositol <=> 2-Inosose + NADH + H+  (cytosol)
   Genes: pfz:AV641_13790 or kpn:KPN_00507 or paro:CUV01_09195 or kpu:KP1_0560

4. Dttp:Alpha-D-Glucose-1-Phosphate Thymidylyltransferase, EC 2.7.7.24
   Glucose-1-phosphate + TTP <=> PPi + dTDPglucose  (cytosol)
   Genes: kpu:KP1_0151

5. Dtdp-Glucose 4,6-Dehydratase, EC 4.2.1.46
   dTDPglucose => dTDP-4-oxo-6-deoxy-D-glucose + H2O  (cytosol)
   Genes: srub:C2R22_13505 or gsr:GS3922_00640 or hma:rrnAC2178 or kqv:B8P98_26845

Subsystem: Streptomycin biosynthesis